L484_021553 targets
Morus notabilis, PlantRegMap

Method: promoter scan with the factor's binding motif, no further support

Genes with the motif in their promoter (751):
L484_014881, L484_015739, L484_012987, L484_008515, L484_011951, L484_005332, L484_004608, L484_023309, L484_012925, L484_011404, L484_023718, L484_011507, L484_001459, L484_002411, L484_006122, L484_005016, L484_004368, L484_009220, L484_015839, L484_010732, L484_018964, L484_001163, L484_012371, L484_014535, L484_010617,
L484_014447, L484_019244, L484_020013, L484_020957, L484_026259, L484_020836, L484_021814, L484_011687, L484_008943, L484_000670, L484_005690, L484_017860, L484_007140, L484_026390, L484_021802, L484_027557, L484_021165, L484_018906, L484_018330, L484_007962, L484_027759, L484_003540, L484_019042, L484_007192, L484_008966,
L484_002457, L484_002204, L484_027147, L484_021535, L484_004664, L484_018266, L484_003635, L484_012882, L484_024051, L484_022670, L484_022471, L484_019453, L484_000217, L484_018292, L484_002560, L484_007189, L484_015176, L484_005218, Putative, L484_018464, L484_026324, L484_024714, L484_020721, L484_007139, L484_014664,
L484_007056, L484_022336, L484_004503, L484_010765, L484_014891, L484_014604, L484_013717, L484_011098, L484_003842, L484_022460, L484_012266, L484_002471, L484_002840, L484_023586, L484_020465, L484_027151, L484_022606, L484_016856, L484_002077, L484_018705, L484_018580, L484_016203, L484_007490, L484_021505, L484_007298,
L484_008375, L484_023682, L484_026365, L484_027017, L484_003823, L484_013705, L484_018447, L484_012248, L484_009291, L484_001283, L484_016862, L484_017841, L484_025013, L484_014084, L484_027746, L484_012265, L484_027564, L484_009368, L484_017931, L484_024808, L484_010644, L484_023133, L484_003515, L484_020659, L484_027198,
L484_005417, L484_017347, L484_027109, L484_008346, L484_017329, L484_004598, L484_020395, L484_018578, L484_026117, L484_023996, L484_016090, L484_003695, L484_026253, L484_025175, L484_010389, L484_016454, L484_006008, L484_014145, L484_014838, L484_013046, L484_011909, L484_007882, L484_017023, L484_013019, L484_022160,
L484_012025, L484_019125, L484_008387, L484_016794, L484_020905, L484_000447, L484_002568, L484_019507, L484_021947, L484_019688, L484_002771, L484_014356, L484_004476, L484_005046, L484_018697, L484_009875, L484_010438, L484_020728, L484_024420, L484_015764, L484_003841, L484_013337, L484_013094, L484_022407, L484_024594,
L484_008620, L484_000131, L484_010713, L484_002872, L484_012018, L484_020006, L484_018863, L484_021401, L484_014583, L484_024037, L484_015958, L484_016922, L484_019866, L484_023584, L484_017881, L484_008997, L484_012000, L484_025082, L484_009014, Receptor-like, L484_023003, L484_012890, L484_002569, L484_027976, L484_015496,
L484_010724, L484_004445, L484_005739, L484_015628, L484_025229, L484_007030, L484_019735, L484_024940, L484_019586, L484_003087, L484_005215, L484_011317, L484_017216, L484_000617, L484_015165, L484_022456, L484_001389, L484_013939, L484_003429, L484_018600, L484_021722, L484_004535, L484_016185, L484_015835, L484_015840,
L484_002433, L484_026434, L484_010846, L484_015979, L484_027043, L484_006908, L484_003402, L484_004532, L484_028085, L484_005933, L484_017582, OTU, L484_024086, L484_024630, L484_018453, L484_025486, L484_026171, L484_004715, Aquaporin, L484_005624, L484_012581, L484_013466, L484_018980, L484_025997, L484_011326,
L484_002648, L484_026396, L484_011343, L484_027672, L484_003828, L484_025080, L484_009421, L484_016906, L484_008564, L484_011933, L484_020602, L484_008806, L484_012981, L484_024102, L484_002302, L484_001209, L484_023122, L484_024230, L484_017835, L484_025174, L484_022398, L484_011660, L484_019697, L484_006074, L484_022599,
L484_018835, L484_018480, L484_017025, L484_012902, L484_000622, L484_011604, L484_023546, L484_015824, L484_000085, L484_022023, L484_001476, L484_008764, L484_011163, L484_022247, L484_018976, L484_013879, L484_001955, L484_024624, L484_019526, L484_007889, L484_026318, L484_018507, L484_007231, L484_010852, L484_012759,
L484_001588, L484_005734, L484_006354, L484_020461, L484_018122, L484_008403, L484_015981, L484_018103, L484_021242, L484_024671, L484_020533, L484_004475, L484_027807, L484_020232, L484_013549, L484_019653, L484_014963, L484_004461, L484_017041, L484_014916, L484_025798, L484_024176, L484_016014, L484_008705, L484_012662,
L484_024401, L484_010505, L484_016338, L484_026354, L484_009868, L484_014443, L484_002184, L484_012484, L484_014610, L484_027462, L484_006685, L484_026763, L484_027895, L484_022531, L484_026224, L484_012613, L484_001486, L484_001298, L484_024205, L484_008792, L484_002689, L484_007057, L484_005470, L484_021326, L484_017952,
L484_008739, L484_010974, L484_010424, L484_026395, L484_007210, L484_026389, L484_015804, L484_011281, L484_006250, L484_006341, L484_008669, L484_003885, E3, L484_002063, L484_016041, L484_007648, L484_020673, L484_011131, L484_002929, L484_016683, L484_015865, L484_010671, L484_015878, L484_023081, L484_000728,
L484_011092, L484_022683, L484_018141, L484_014609, L484_014782, L484_005051, L484_004960, L484_019245, L484_023710, L484_022817, L484_005217, L484_022700, L484_003296, L484_016798, L484_012372, L484_016565, L484_025022, L484_002767, L484_008235, L484_005186, L484_021628, L484_013075, L484_006485, L484_015420, L484_005208,
L484_011778, L484_004039, L484_022983, L484_007694, L484_020752, L484_000510, L484_013823, L484_023034, L484_017969, L484_005141, L484_027245, L484_011435, L484_010969, L484_015713, L484_000312, L484_013336, L484_027860, L484_013130, L484_027015, L484_007193, L484_011638, L484_027650, L484_008475, L484_016774, L484_015870,
L484_005443, L484_013510, L484_009418, L484_003431, L484_011990, L484_025192, L484_008163, L484_010954, L484_024412, L484_023578, L484_026380, L484_013681, L484_017050, L484_026887, L484_027537, L484_018844, L484_009019, Flap, L484_010616, L484_028083, L484_026879, L484_015850, L484_022049, L484_002379, L484_023653,
L484_004053, L484_025688, L484_009635, L484_003031, L484_011841, L484_011128, L484_004289, L484_008400, L484_011405, L484_002762, L484_015607, L484_002550, L484_026764, L484_019778, L484_026858, L484_000057, L484_019253, L484_024632, L484_009027, L484_009306, L484_018258, L484_026820, L484_015929, L484_019727, L484_024539,
L484_026774, L484_025621, L484_017007, L484_003625, L484_018966, L484_023106, L484_003994, L484_000830, L484_015003, L484_017961, L484_025144, L484_014696, L484_015641, L484_024681, L484_016001, L484_027790, L484_018905, L484_023609, L484_013530, L484_001884, L484_027292, L484_015621, L484_005374, L484_016704, L484_003825,
L484_000153, L484_015128, L484_020985, L484_016293, L484_010785, L484_020530, L484_021971, L484_013429, L484_021373, L484_021142, L484_011910, L484_000498, L484_000317, L484_009206, L484_009413, L484_004759, L484_012502, L484_002301, L484_003634, L484_016311, L484_019166, L484_016010, L484_023378, L484_019297, L484_022073,
L484_017209, L484_018579, L484_003509, L484_004269, L484_009420, L484_017978, L484_015966, L484_013790, L484_010245, L484_018585, L484_006220, L484_018390, L484_010252, L484_014650, L484_025694, L484_009162, L484_027168, L484_001468, L484_013825, L484_019649, L484_010295, L484_008544, L484_016165, L484_026627, L484_008881,
L484_014429, L484_003394, L484_010246, L484_009151, L484_019149, L484_021696, L484_014149, L484_010482, L484_015887, L484_017652, L484_022459, L484_022909, L484_022536, L484_024281, L484_026526, L484_019512, L484_013853, L484_002349, L484_015686, L484_025800, L484_014979, L484_016477, L484_024424, L484_008590, L484_008570,
L484_000809, L484_009469, L484_006646, L484_005996, L484_008033, L484_004493, L484_021084, L484_022601, L484_010483, L484_020661, L484_016837, L484_022319, L484_011530, L484_000065, L484_013839, L484_004355, L484_009648, L484_026871, L484_022668, L484_019964, L484_019646, L484_011470, L484_027236, L484_009225, L484_011134,
L484_013025, L484_012649, L484_001189, L484_011270, L484_008401, L484_008269, L484_005817, L484_024410, L484_005404, L484_013465, L484_001156, L484_025817, L484_007018, L484_021699, L484_027006, L484_028086, L484_000923, L484_025754, L484_022548, L484_011917, L484_013592, L484_022984, L484_001106, L484_018669, L484_025717,
L484_023494, L484_002531, L484_010647, L484_027502, L484_004268, L484_011093, L484_028024, L484_022775, L484_013232, L484_021910, L484_011567, L484_018755, L484_019946, L484_000810, L484_001452, L484_013666, L484_008651, L484_012688, L484_002672, L484_025555, L484_008086, L484_012683, L484_015792, L484_019288, L484_022722,
L484_018097, L484_007262, L484_006455, L484_017485, L484_009435, L484_017336, L484_014071, L484_009945, L484_025152, L484_006044, L484_013030, L484_011325, L484_021723, L484_008809, L484_003377, L484_018921, L484_025797, L484_012425, L484_015748, L484_019527, L484_021569, L484_024903, L484_016455, L484_018693, L484_009338,
L484_025799, L484_003258, L484_022622, L484_000397, L484_019121, L484_005043, L484_005259, Probable, L484_016210, L484_026707, L484_019396, L484_017316, L484_022641, L484_001808, L484_019737, L484_025823, L484_001253, L484_005239, L484_026953, L484_009516, L484_006300, L484_009427, L484_009644, L484_019399, L484_014506,
L484_012162, L484_007228, L484_006971, L484_027044, L484_008114, L484_027812, L484_001953, L484_024902, L484_014076, L484_008222, L484_014678, L484_027493, L484_005495, L484_002008, L484_003779, L484_010983, L484_018092, L484_007128, L484_023340, L484_018385, L484_019630, L484_014932, L484_010712, L484_019869, L484_022585,
L484_003483, L484_008492, L484_026207, L484_006876, L484_022180, L484_006515, L484_008213, L484_017396, L484_011035, L484_013489, L484_000341, L484_003849, L484_014158, L484_014100, L484_007439, L484_025771, L484_007237, L484_012379, L484_008917, L484_025775, L484_025663, L484_021583, L484_017518, L484_017217, L484_018498,
L484_019132
